# C-type lectin receptor signaling pathway - Phaethon lepturus (White-tailed tropicbird)
KEGG pathway plet04625
Organism: Phaethon lepturus (White-tailed tropicbird) (Eukaryotes > Animals > Birds > other Neoaves)
Derived from the reference map by orthology, which does not show that the pathway is active here.
Class: Organismal Systems > Immune system

C-type lectin receptors (CLRs) are a large superfamily of proteins characterized by the presence of one or more C-type lectin-like domains (CTLDs). CLRs function as pattern-recognition receptors (PRRs) for pathogen-derived ligands in dendric cells, macrophages, neutrophils, etc., such as Dectin-1 and Dectin-2 for recognition of fungi-derived B-glucan and high mannose-type carbohydrates. Upon ligand binding, CLRs stimulate intracellular signaling cascades that induce the production of inflammatory cytokines and chemokines, consequently triggering innate and adaptive immunity to pathogens.

Interactions and regulation (reference wiring, genes placed by orthology):
- 104620311 [LSP1] indirectly activates HRAS group (HRAS, NRAS, MRAS, RRAS2, 104615251 [KRAS]) by phosphorylation.
- HRAS group activates RAF1.
- RELB induces expression of IL12A/IL12B and 104626322 [IL1B].
- Calcium cation activates CALML4 group (CALML4, CALM2, 104615665 [CALM], 104622393 [CALM]).
- CALML4 group activates PPP3R1 group (PPP3R1, 104616455 [PPP3C], 104620701 [PPP3C], 104618858 [PPP3C]).
- PPP3R1 group activates NFATC1 group (NFATC1, NFATC2, 104616890 [NFATC1], 104626647 [NFATC3]) by dephosphorylation.
- NFATC1 group induces expression of IL10 and PTGS2.
- D-Mannose activates 104625293 [CLEC4L_M].
- 104625293 [CLEC4L_M] binds 104620311 [LSP1].
- 104620311 [LSP1] binds ARHGEF12.
- 104620311 [LSP1] indirectly activates SRC.
- ARHGEF12 activates HRAS group and RHOA.
- RHOA indirectly activates 104619371 [PAK1].
- 104619371 [PAK1] activates RAF1 by phosphorylation.
- RAF1 binds KSR1 and 104616288 [PLK3].
- SRC activates RAF1 by phosphorylation.
- 104623234 [CBLB] inhibits SYK by ubiquitination.
- SYK activates PLCG2.
- SYK binds PTPN11/104626982 [PTPN11].
- SYK indirectly activates MAP3K14 by phosphorylation.
- PLCG2 activates D-myo-Inositol 1,4,5-trisphosphate and Diacylglycerol.
- D-myo-Inositol 1,4,5-trisphosphate activates ITPR1/104628694 [ITPR3].
- MAP3K14 activates CHUK by phosphorylation.
- SYK activates CARD9.
- CARD9 binds BCL10.
- BCL10 binds 104616074 [MALT1].
- PRKCD activates MAPK1.
- PRKCD activates CARD9 by phosphorylation.
- MAPK1 indirectly activates Hydrogen peroxide/Hydroxyl radical.
- The complex of CARD9 + BCL10 + 104616074 [MALT1] activates CHUK/IKBKB, MAPK14 group (MAPK14, MAPK11, 104618194 [P38], 104618865 [P38]), MAPK8/MAPK10/MAPK9 and MAPK1.
- MAPK1 activates JUN by phosphorylation.
- MAPK8/MAPK10/MAPK9 activates JUN by phosphorylation.
- MAPK14 group activates JUN by phosphorylation.
- CHUK/IKBKB phosphorylates NFKBIA.
- NFKBIA dissociates from NFKB1.
- The complex of CARD9 + BCL10 + 104616074 [MALT1] activates CASP8/104623365 [CASP8], CHUK/IKBKB, MAPK14 group, MAPK8/MAPK10/MAPK9 and MAPK1.
- CHUK/IKBKB phosphorylates NFKBIA.
- NFKBIA dissociates from NFKB1.
- JUN induces expression of IL12A/IL12B.
- NFKB1 induces expression of 104626322 [IL1B], IL6, IL12A/IL12B and IL10.
- L-Fucose activates 104625293 [CLEC4L_M].
- 104620311 [LSP1] binds CYLD/104616867 [CYLD].
- MAPKAPK2 activates 104620311 [LSP1] by phosphorylation.
- NFKB1 induces expression of IL6, IL10 and IL12A/IL12B.
- NFKB1 induces expression of IL6 and 104626322 [IL1B].
- STAT1 induces expression of IL17D.
- The complex of CARD9 + BCL10 + 104616074 [MALT1] activates CHUK/IKBKB.
- The complex of CARD9 + BCL10 + 104616074 [MALT1] indirectly activates PIK3CB group (PIK3CB, PIK3CA, PIK3CD, PIK3R2, PIK3R3).
- PIK3CB group indirectly activates AKT2/AKT1/AKT3.
- AKT2/AKT1/AKT3 activates MDM2 by phosphorylation.
- CHUK/IKBKB phosphorylates NFKBIA.
- NFKBIA dissociates from NFKB1.
- MDM2 binds IRF1.
- NFKB1 induces expression of IL10 and 104620752 [CCL17]/104621418 [CCL17].
- NFKB1 represses expression of IL6 and IL12A/IL12B.
- The complex of MDM2 + IRF1 represses expression of IL12A/IL12B.
- The complex of CARD9 + BCL10 + 104616074 [MALT1] activates CHUK/IKBKB.
- NFKB1 induces expression of IL6, IL12A/IL12B and 104626322 [IL1B].
- NFATC1 group induces expression of IL17D.

Genes:
- 104620311: LOW QUALITY PROTEIN: lymphocyte-specific protein 1-like [K14957]
- HRAS (104623545): GTPase HRas [K02833]
- 104615251: GTPase KRas [K07827]
- NRAS (104617220): GTPase NRas [K07828]
- MRAS (104626956): ras-related protein M-Ras [K07831]
- RRAS2 (104626430): ras-related protein R-Ras2 [K07830]
- RAF1 (104627321): RAF proto-oncogene serine/threonine-protein kinase isoform X1 [K04366; EC 2.7.11.1]
- RELB (104628307): transcription factor RelB [K09253]
- IL12A (104622095): interleukin-12 subunit alpha [K05406]
- IL12B (104619834): interleukin-12 subunit beta [K05425]
- 104626322: interleukin-1 beta-like [K04519]
- SYK (104625852): tyrosine-protein kinase SYK isoform X1 [K05855; EC 2.7.10.2]
- 104626982: tyrosine-protein phosphatase non-receptor type 11-like [K07293; EC 3.1.3.48]
- PTPN11 (104619667): tyrosine-protein phosphatase non-receptor type 11 [K07293; EC 3.1.3.48]
- MAP3K14 (104623346): mitogen-activated protein kinase kinase kinase 14 [K04466; EC 2.7.11.25]
- CHUK (104620793): inhibitor of nuclear factor kappa-B kinase subunit alpha [K04467; EC 2.7.11.10]
- PLCG2 (104617540): LOW QUALITY PROTEIN: 1-phosphatidylinositol 4,5-bisphosphate phosphodiesterase gamma-2 [K05859; EC 3.1.4.11]
- ITPR1 (104619233): inositol 1,4,5-trisphosphate receptor type 1 [K04958]
- 104628694: LOW QUALITY PROTEIN: inositol 1,4,5-trisphosphate receptor type 3-like [K04960]
- CALML4 (104613993): calmodulin-like protein 4 [K02183]
- CALM2 (104626389): calmodulin [K02183]
- 104615665: LOW QUALITY PROTEIN: calmodulin-A-like [K02183]
- 104622393: LOW QUALITY PROTEIN: calmodulin, striated muscle-like [K02183]
- 104616455: serine/threonine-protein phosphatase 2B catalytic subunit beta isoform [K04348; EC 3.1.3.16]
- 104620701: serine/threonine-protein phosphatase 2B catalytic subunit gamma isoform [K04348; EC 3.1.3.16]
- 104618858: serine/threonine-protein phosphatase 2B catalytic subunit alpha isoform [K04348; EC 3.1.3.16]
- PPP3R1 (104625866): calcineurin subunit B type 1 [K06268]
- 104616890: nuclear factor of activated T-cells, cytoplasmic 1-like [K04446]
- NFATC1 (104620171): nuclear factor of activated T-cells, cytoplasmic 1 [K04446]
- NFATC2 (104627956): nuclear factor of activated T-cells, cytoplasmic 2 [K17332]
- 104626647: LOW QUALITY PROTEIN: nuclear factor of activated T-cells, cytoplasmic 3-like [K17333]
- IL10 (104621032): interleukin-10 [K05443]
- PTGS2 (104627345): prostaglandin G/H synthase 2 [K11987; EC 1.14.99.1]
- PRKCD (104626476): protein kinase C delta type [K06068; EC 2.7.11.13]
- MAPK1 (104626425): mitogen-activated protein kinase 1 [K04371; EC 2.7.11.24]
- 104618301: caspase-1-like [K01370; EC 3.4.22.36]
- CARD9 (104614656): caspase recruitment domain-containing protein 9 [K12794]
- BCL10 (104616000): B-cell lymphoma/leukemia 10 [K07368]
- 104616074: mucosa-associated lymphoid tissue lymphoma translocation protein 1-like [K07369; EC 3.4.22.-]
- CASP8 (104625043): caspase-8 [K04398; EC 3.4.22.61]
- 104623365: caspase-8-like [K04398; EC 3.4.22.61]
- IKBKB (104614493): inhibitor of nuclear factor kappa-B kinase subunit beta [K07209; EC 2.7.11.10]
- NFKBIA (104623329): NF-kappa-B inhibitor alpha [K04734]
- NFKB1 (104621489): nuclear factor NF-kappa-B p105 subunit [K02580]
- IL6 (104615743): interleukin-6 [K05405]
- 104618194: mitogen-activated protein kinase 12-like [K04441; EC 2.7.11.24]
- 104618865: mitogen-activated protein kinase 13-like [K04441; EC 2.7.11.24]
- MAPK14 (104618866): mitogen-activated protein kinase 14 [K04441; EC 2.7.11.24]
- MAPK11 (104628347): mitogen-activated protein kinase 11 [K04441; EC 2.7.11.24]
- MAPK8 (104620209): mitogen-activated protein kinase 8 isoform X1 [K04440; EC 2.7.11.24]
- MAPK10 (104624070): mitogen-activated protein kinase 10 isoform X1 [K04440; EC 2.7.11.24]
- MAPK9 (104622174): mitogen-activated protein kinase 9 isoform X1 [K04440; EC 2.7.11.24]
- JUN (104622363): transcription factor AP-1 [K04448]
- 104623234: E3 ubiquitin-protein ligase CBL-B-like [K22517; EC 2.3.2.27]
- 104625293: hepatic lectin-like [K06563]
- ARHGEF12 (104620516): rho guanine nucleotide exchange factor 12 [K07532]
- RHOA (104626654): transforming protein RhoA [K04513]
- 104619371: serine/threonine-protein kinase PAK 1 [K04409; EC 2.7.11.1]
- KSR1 (104623863): kinase suppressor of Ras 1 [K14958]
- 104616288: LOW QUALITY PROTEIN: serine/threonine-protein kinase PLK3-like [K08862; EC 2.7.11.21]
- SRC (104622411): proto-oncogene tyrosine-protein kinase Src [K05704; EC 2.7.10.2]
- STAT1 (104619945): signal transducer and activator of transcription 1-alpha/beta [K11220]
- IL17D (104615930): interleukin-17D [K05492]
- 104616867: ubiquitin carboxyl-terminal hydrolase CYLD-like [K08601; EC 3.4.19.12]
- CYLD (104625022): ubiquitin carboxyl-terminal hydrolase CYLD [K08601; EC 3.4.19.12]
- 104620752: C-C motif chemokine 3-like [K21083]
- 104621418: C-C motif chemokine 5-like [K21083]
- MAPKAPK2 (104623800): MAP kinase-activated protein kinase 2 [K04443; EC 2.7.11.1]
- PIK3CB (104624332): phosphatidylinositol 4,5-bisphosphate 3-kinase catalytic subunit beta isoform [K00922; EC 2.7.1.153]
- PIK3CA (104620606): LOW QUALITY PROTEIN: phosphatidylinositol 4,5-bisphosphate 3-kinase catalytic subunit alpha isoform [K00922; EC 2.7.1.153]
- PIK3CD (104617346): phosphatidylinositol 4,5-bisphosphate 3-kinase catalytic subunit delta isoform [K00922; EC 2.7.1.153]
- PIK3R2 (104621033): phosphatidylinositol 3-kinase regulatory subunit beta [K02649]
- PIK3R3 (104623180): phosphatidylinositol 3-kinase regulatory subunit gamma [K02649]
- AKT2 (104624254): RAC-beta serine/threonine-protein kinase [K04456; EC 2.7.11.1]
- AKT1 (104622496): RAC-alpha serine/threonine-protein kinase [K04456; EC 2.7.11.1]
- AKT3 (104622682): RAC-gamma serine/threonine-protein kinase [K04456; EC 2.7.11.1]
- MDM2 (104625310): E3 ubiquitin-protein ligase Mdm2 isoform X1 [K06643; EC 2.3.2.27]
- IRF1 (104614853): interferon regulatory factor 1 [K09444]
